# Inositol phosphate metabolism - Methanococcus mangrovi CF
KEGG pathway mmvi00562
Organism: Methanococcus mangrovi CF
Genes are placed on KEGG's reference pathway by orthology. The organism may not use every step.
Only part of this genome's gene assignments is listed here.
Class: Metabolism > Carbohydrate metabolism

[Reactions]
  Glycerone phosphate => D-Glyceraldehyde 3-phosphate. D-Glyceraldehyde 3-phosphate <=> Glycerone phosphate (R01015, EC 5.3.1.1). Catalysed by triosephosphate isomerase (TIM): tpiA (ACS5L2_03500).
